A KEGG organism pathway
Organism: Thermococcus litoralis (Prokaryotes > Archaea > Methanobacteriota > Thermococcus)
The steps and any description are KEGG's general ones. This genome's genes are matched to them by orthology.

Reaction sequence 1 (genes listed for only part of it):
Step 1: Propanoyl-CoA => (S)-Methylmalonyl-CoA. Reaction R01859. No gene is listed for this step.
Step 2: (S)-Methylmalonyl-CoA => (R)-Methylmalonyl-CoA. (R)-Methylmalonyl-CoA <=> (S)-Methylmalonyl-CoA (R02765, EC 5.1.99.1). Catalysed by methylmalonyl-CoA/ethylmalonyl-CoA epimerase: OCC_05394.
Step 3: (R)-Methylmalonyl-CoA <=> Succinyl-CoA (R00833, EC 5.4.99.2). Catalysed by methylmalonyl-CoA mutase, N-terminal domain: OCC_02277; methylmalonyl-CoA mutase, C-terminal domain: OCC_05384.

Further reactions:
Acetyl-CoA => Acetoacetyl-CoA. 2 Acetyl-CoA <=> CoA + Acetoacetyl-CoA (R00238, EC 2.3.1.9). Catalysed by acetyl-CoA C-acetyltransferase: OCC_11080.
(2S)-Ethylmalonyl-CoA <=> (2R)-Ethylmalonyl-CoA (R09979, EC 5.1.99.1). Catalysed by methylmalonyl-CoA/ethylmalonyl-CoA epimerase: OCC_05394.
D-Ribulose 1,5-bisphosphate => 2-Phosphoglycolate + 3-Phospho-D-glycerate. D-Ribulose 1,5-bisphosphate + Oxygen <=> 3-Phospho-D-glycerate + 2-Phosphoglycolate (R03140, EC 4.1.1.39). Catalysed by ribulose-bisphosphate carboxylase large chain: OCC_12446.
2-Phosphoglycolate => Glycolate. 2-Phosphoglycolate + H2O <=> Glycolate + Orthophosphate (R01334, EC 3.1.3.18). Catalysed by phosphoglycolate phosphatase: OCC_09988; phosphoglycolate phosphatase: OCC_10734.
Glyoxylate + L-Glutamate => 2-Oxoglutarate + Glycine. Glycine + 2-Oxoglutarate <=> Glyoxylate + L-Glutamate (R00372, EC 2.6.1.-). Catalysed by 2-aminoadipate transaminase: OCC_02240, OCC_04335; glyoxylate aminotransferase: OCC_03788.
Glyoxylate => Glycine. L-Alanine + Glyoxylate <=> Pyruvate + Glycine (R00369, EC 2.6.1.-). Catalysed by 2-aminoadipate transaminase: OCC_02240, OCC_04335; glyoxylate aminotransferase: OCC_03788.
Glycine => L-Serine. 5,10-Methylenetetrahydrofolate + Glycine + H2O <=> Tetrahydrofolate + L-Serine (R00945, EC 2.1.2.1). Catalysed by glycine hydroxymethyltransferase: OCC_04650.
Hydroxypyruvate => D-Glycerate. D-Glycerate + NAD+ <=> Hydroxypyruvate + NADH + H+ (R01388, EC 1.1.1.26). Catalysed by glyoxylate reductase: OCC_02245, OCC_08355.
Glycine => Ammonia. Glycine + Tetrahydrofolate + NAD+ <=> 5,10-Methylenetetrahydrofolate + Ammonia + CO2 + NADH + H+ (R01221, EC 1.4.1.27). Catalysed by glycine cleavage system P protein (glycine dehydrogenase) subunit 1: OCC_07124; glycine cleavage system P protein (glycine dehydrogenase) subunit 2: OCC_07119; glycine cleavage system T protein (aminomethyltransferase): OCC_02442; glycine cleavage system H protein: OCC_09711.
Formate <=> CO2. Formate + NAD+ <=> H+ + CO2 + NADH (R00519, EC 1.17.1.9). Catalysed by formate dehydrogenase iron-sulfur subunit: OCC_12241.
Glycolate <=> Glyoxylate. Glycolate + NAD+ <=> Glyoxylate + NADH + H+ (R00717, EC 1.1.1.26). Catalysed by glyoxylate reductase: OCC_02245, OCC_08355.
L-Glutamate => L-Glutamine. ATP + L-Glutamate + Ammonia <=> ADP + Orthophosphate + L-Glutamine (R00253, EC 6.3.1.2). Catalysed by glutamine synthetase: OCC_12941.
D-Glycerate => 2-Phospho-D-glycerate. D-Glycerate + ATP <=> 2-Phospho-D-glycerate + ADP (R08572, EC 2.7.1.165). Catalysed by glycerate 2-kinase: OCC_03432.

Name of this pathway: Glyoxylate and dicarboxylate metabolism - Thermococcus litoralis
KEGG pathway tlt00630
Class: Metabolism > Carbohydrate metabolism

Modules complete in this genome:
Pentose bisphosphate pathway (nucleoside degradation), archaea, nucleoside/NMP => 3-PGA/glycerone phosphate (M00968)
